Fatty acid biosynthesis in Cellulosimicrobium protaetiae

Class: Lipid metabolism. Proteins placed by automatic annotation (unreviewed entries).

Member: beta-ketoacyl-[acyl-carrier-protein] synthase III (EC 2.3.1.180). Genes: fabH (FIC82_010000, A0A6M5UGP7)
  malonyl-[ACP] + acetyl-CoA + H(+) = 3-oxobutanoyl-[ACP] + CO2 + CoA [RHEA:12080]
Member: beta-ketoacyl-[acyl-carrier-protein] synthase I (EC 2.3.1.41); beta-ketoacyl-[acyl-carrier-protein] synthase II (EC 2.3.1.179). Genes: FIC82_009990 (A0A6M5UH30)
  a fatty acyl-[ACP] + malonyl-[ACP] + H(+) = a 3-oxoacyl-[ACP] + holo-[ACP] + CO2 [RHEA:22836]
  (9Z)-hexadecenoyl-[ACP] + malonyl-[ACP] + H(+) = 3-oxo-(11Z)-octadecenoyl-[ACP] + holo-[ACP] + CO2 [RHEA:55040]
Other members. Genes: acpP (FIC82_009995, A0A6M5UEL9)
